Nucleotide Salvage Pathway in Leptospirillum ferriphilum ML 04
Subsystem of EMBL GEMs Leptospirillum ferriphilum ML 04, a genome-scale metabolic model of Leptospirillum ferriphilum ML 04. It holds 51 reactions and 35 genes.
The model file names no subsystems; reactions are grouped by the subsystem or pathway that their identifiers have in BiGG, VMH, KEGG or MetaCyc, so a group may be only a fragment of its pathway.

reaction | equation | compartment | EC | gene rule | PMID
Adenylate kinase | AMP + ATP ⇌ 2 ADP | cytosol | 2.7.4.3 | WP_023525341.1 | -
Adentylate kinase (GTP) | AMP + GTP ⇌ ADP + GDP | cytosol | 2.7.4.4 | WP_023525341.1 | -
Adenylate cyclase | ATP → CAMP + Diphosphate | cytosol | 4.6.1.1 | WP_014962173.1 or WP_049713653.1 | -
3',5'-cyclic-nucleotide phosphodiesterase | CAMP + H2O → AMP + H+ | cytosol | 3.1.4.53 | WP_014959828.1 or WP_077397769.1 | -
Adenosine kinase | Adenosine + ATP → ADP + AMP + H+ | cytosol | 2.7.1.74 | WP_023525341.1 or WP_041772568.1 | -
Adenine phosphoribosyltransferase | Adenine + 5-Phospho-alpha-D-ribose 1-diphosphate → AMP + Diphosphate | cytosol | 2.4.2.8 | WP_014961201.1 | -
Ap4A synthetase | 2 ATP + H+ → P1,P4-Bis(5'-adenosyl) tetraphosphate + Diphosphate | cytosol | 2.7.7 | WP_014961008.1 | -
Ap4A hydrolase | P1,P4-Bis(5'-adenosyl) tetraphosphate + H2O → 2 ADP + 2 H+ | cytosol | 3.6.1.41 | LFTS_RS03315 [WP_014961354_1] | -
ATP amine hydrolysis (spontaneous) | ATP + H+ + H2O → ITP + Ammonium | cytosol | 3.5.4.18 | none (spontaneous) | -
Adentylate kinase (ITP) | AMP + ITP ⇌ ADP + IDP | cytosol | - | WP_023525341.1 | -
Nucleoside-triphosphatase (ITP) | H2O + ITP → H+ + IDP + Phosphate | cytosol | 3.6.1.5 | - | -
Nucleoside triphosphate pyrophosphorylase (itp) | H2O + ITP → H+ + IMP + Diphosphate | cytosol | 3.6.1.8 | WP_014961904.1 | -
Cytosine deaminase | Cytosine + H+ + H2O → Ammonium + Uracil | cytosol | 3.5.4.1 | WP_014959944.1 | -
Uracil phosphoribosyltransferase | 5-Phospho-alpha-D-ribose 1-diphosphate + Uracil → Diphosphate + UMP | cytosol | 2.4.2.9 | pyrR [WP_014961617_1] | -
UMP kinase | ATP + UMP ⇌ ADP + UDP | cytosol | 2.7.4.4 | WP_014960061.1 or WP_014961184.1 or WP_014962043.1 | -
Cytidylate kinase (CMP) | ATP + CMP ⇌ ADP + CDP | cytosol | 2.7.4.25 | WP_014960061.1 or WP_014961184.1 | -
Nucleoside-diphosphate kinase (ATP:CDP) | ATP + CDP ⇌ ADP + CTP | cytosol | 2.7.4.6 | WP_014961171.1 | -
Nucleoside triphosphate pyrophosphorylase (ctp) | CTP + H2O → CMP + H+ + Diphosphate | cytosol | 3.6.1.8 | WP_014959941.1 | -
Ribonucleoside-diphosphate reductase (CDP) | CDP + Reduced thioredoxin → DCDP + H2O + Oxidized thioredoxin | cytosol | 1.17.4.1 | WP_014960186.1 or trxA [WP_014960847_1] or WP_038506650.1 | -
Cytidylate kinase (dCMP) | ATP + DCMP ⇌ ADP + DCDP | cytosol | 2.7.4.25 | WP_014961184.1 | -
Nucleoside-diphosphate kinase (ATP:dCDP) | ATP + DCDP ⇌ ADP + DCTP | cytosol | 2.7.4.6 | WP_014961171.1 | -
Nucleoside triphosphate pyrophosphorylase (dctp) | DCTP + H2O → DCMP + H+ + Diphosphate | cytosol | 3.6.1.65 | WP_014959941.1 | -
Diguanylate cyclase | 2 GTP → 2 Diphosphate + Cyclic diguanosine monophosphate | cytosol | - | WP_014959821.1 or WP_014959828.1 or WP_014959836.1 or WP_014960360.1 or WP_014960473.1 or WP_014960481.1 or WP_014960485.1 or LFTS_RS05160 [WP_014961737_1] or WP_038505079.1 | -
GTP amine hydrolysis (spontaneous) | GTP + H+ + H2O → Ammonium + XTP | cytosol | - | none (spontaneous) | -
Nucleoside triphosphate pyrophosphorylase (xtp) | H2O + XTP → H+ + Diphosphate + Xanthosine 5'-phosphate | cytosol | 3.6.1.66 | WP_014961904.1 | -
Guanine phosphoribosyltransferase | Guanine + 5-Phospho-alpha-D-ribose 1-diphosphate → GMP + Diphosphate | cytosol | 2.4.2.8 | WP_014961201.1 or hpt [WP_014961693_1] | -
Guanylate kinase (GMP:ATP) | ATP + GMP ⇌ ADP + GDP | cytosol | 2.7.4.8 | WP_014961235.1 | -
Hypoxanthine phosphoribosyltransferase (Hypoxanthine) | Hypoxanthine + 5-Phospho-alpha-D-ribose 1-diphosphate → IMP + Diphosphate | cytosol | 2.4.2.8 | hpt [WP_014961693_1] | -
Linear diguanylate phosphodiesterase | H2O + 5-Phosphoguanylyl(3->5)guanosine → 2 GMP + H+ | cytosol | - | - | -
Nucleoside-diphosphate kinase (ATP:GDP) | ATP + GDP ⇌ ADP + GTP | cytosol | 2.7.4.6 | WP_014961171.1 | -
Nucleoside-diphosphate kinase (ATP:UDP) | ATP + UDP ⇌ ADP + UTP | cytosol | 2.7.4.6 | WP_014961171.1 | -
Nucleoside triphosphate pyrophosphorylase (utp) | H2O + UTP → H+ + Diphosphate + UMP | cytosol | 3.6.1.8 | WP_014959941.1 | -
Nicotinate-nucleotide adenylyltransferase | ATP + H+ + Nicotinate D-ribonucleotide ⇌ Deamino-NAD+ + Diphosphate | cytosol | 2.7.7.18 | WP_077304429.1 | -
Nucleoside triphosphate pyrophosphorylase (gtp) | GTP + H2O → GMP + H+ + Diphosphate | cytosol | 3.6.1.8 | WP_014959941.1 | -
Nucleoside triphosphate pyrophosphorylase (atp) | ATP + H2O → AMP + H+ + Diphosphate | cytosol | 3.6.1.8 | WP_014959941.1 | -
Ribonucleoside-diphosphate reductase (ADP) | ADP + Reduced thioredoxin → DADP + H2O + Oxidized thioredoxin | cytosol | 1.17.4.1 | WP_014960186.1 or trxA [WP_014960847_1] or WP_038506650.1 | -
Deoxyadenylate kinase | ATP + DAMP ⇌ ADP + DADP | cytosol | 2.7.4.3 | WP_023525341.1 | -
Nucleoside-diphosphate kinase (ATP:dADP) | ATP + DADP ⇌ ADP + DATP | cytosol | 2.7.4.6 | WP_014961171.1 | -
Nucleoside triphosphate pyrophosphorylase (datp) | DATP + H2O → DAMP + H+ + Diphosphate | cytosol | 3.6.1.19 | WP_014959941.1 | -
Ribonucleoside-diphosphate reductase (GDP) | GDP + Reduced thioredoxin → DGDP + H2O + Oxidized thioredoxin | cytosol | 1.17.4.1 | WP_014960186.1 or trxA [WP_014960847_1] or WP_038506650.1 | -
Deoxyguanylate kinase (dGMP:ATP) | ATP + DGMP ⇌ ADP + DGDP | cytosol | 2.7.4.8 | WP_014961235.1 | -
Nucleoside-diphosphate kinase (ATP:dGDP) | ATP + DGDP ⇌ ADP + DGTP | cytosol | 2.7.4.6 | WP_014961171.1 | -
Nucleoside triphosphate pyrophosphorylase (dgtp) | DGTP + H2O → DGMP + H+ + Diphosphate | cytosol | 3.6.1.19 | WP_014959941.1 | -
Ribonucleoside-diphosphate reductase (UDP) | Reduced thioredoxin + UDP → DUDP + H2O + Oxidized thioredoxin | cytosol | 1.17.4.1 | WP_014960186.1 or trxA [WP_014960847_1] or WP_038506650.1 | -
Nucleoside-diphosphate kinase (ATP:dUDP) | ATP + DUDP ⇌ ADP + DUTP | cytosol | 2.7.4.6 | WP_014961171.1 | -
DUTP diphosphatase | DUTP + H2O → DUMP + H+ + Diphosphate | cytosol | 3.6.1.23 | WP_077305151.1 | -
Uridylate kinase (dUMP) | ATP + DUMP ⇌ ADP + DUDP | cytosol | 2.7.4.9 | WP_014961184.1 or WP_014961791.1 | -
Thymidine kinase (ATP:thymidine) | ATP + Thymidine → ADP + DTMP + H+ | cytosol | 2.7.1.21 | WP_014962026.1 | -
DTMP kinase | ATP + DTMP ⇌ ADP + DTDP | cytosol | 2.7.4.9 | WP_014961791.1 or WP_014962025.1 or WP_014962026.1 | -
Nucleoside-diphosphate kinase (ATP:dTDP) | ATP + DTDP ⇌ ADP + DTTP | cytosol | 2.7.4.6 | WP_014961171.1 | -
Nucleoside triphosphate pyrophosphorylase (dttp) | DTTP + H2O → DTMP + H+ + Diphosphate | cytosol | 3.6.1.19 | WP_014959941.1 | -